L-histidine biosynthesis in Haliscomenobacter hydrossis DSM 1100

Class: Amino-acid biosynthesis. Proteins placed by automatic annotation (unreviewed entries).

Sub-pathway: L-histidine from 5-phospho-alpha-D-ribose 1-diphosphate
Step 1 of 9: ATP phosphoribosyltransferase (EC 2.4.2.17). Genes: hisG (Halhy_3417, F4KVG0)
  1-(5-phospho-beta-D-ribosyl)-ATP + diphosphate = 5-phospho-alpha-D-ribose 1-diphosphate + ATP [RHEA:18473]
Step 3 of 9: phosphoribosyl-AMP cyclohydrolase (EC 3.5.4.19); phosphoribosyl-ATP diphosphatase (EC 3.6.1.31). Genes: hisI (Halhy_3812, F4L257)
  1-(5-phospho-beta-D-ribosyl)-5'-AMP + H2O = 1-(5-phospho-beta-D-ribosyl)-5-[(5-phospho-beta-D-ribosylamino)methylideneamino]imidazole-4-carboxamide [RHEA:20049]
  1-(5-phospho-beta-D-ribosyl)-ATP + H2O = 1-(5-phospho-beta-D-ribosyl)-5'-AMP + diphosphate + H(+) [RHEA:22828]
Step 4 of 9: 1-(5-phosphoribosyl)-5-[(5-phosphoribosylamino)methylideneamino]imidazole-4-carboxamide isomerase (EC 5.3.1.16). Genes: hisA (Halhy_3422, F4KVG5)
  1-(5-phospho-beta-D-ribosyl)-5-[(5-phospho-beta-D-ribosylamino)methylideneamino]imidazole-4-carboxamide = 5-[(5-phospho-1-deoxy-D-ribulos-1-ylimino)methylamino]-1-(5-phospho-beta-D-ribosyl)imidazole-4-carboxamide [RHEA:15469]
Step 5 of 9: imidazole glycerol-phosphate synthase (EC 4.3.2.10). Genes: hisF (Halhy_3423, F4KVG6)
  5-[(5-phospho-1-deoxy-D-ribulos-1-ylimino)methylamino]-1-(5-phospho-beta-D-ribosyl)imidazole-4-carboxamide + L-glutamine = D-erythro-1-(imidazol-4-yl)glycerol 3-phosphate + 5-amino-1-(5-phospho-beta-D-ribosyl)imidazole-4-carboxamide + L-glutamate + H(+) [RHEA:24793]
Step 5 of 9: imidazole glycerol-phosphate synthase (EC 4.3.2.10); glutaminase (EC 3.5.1.2). Genes: hisH (Halhy_3421, F4KVG4)
  5-[(5-phospho-1-deoxy-D-ribulos-1-ylimino)methylamino]-1-(5-phospho-beta-D-ribosyl)imidazole-4-carboxamide + L-glutamine = D-erythro-1-(imidazol-4-yl)glycerol 3-phosphate + 5-amino-1-(5-phospho-beta-D-ribosyl)imidazole-4-carboxamide + L-glutamate + H(+) [RHEA:24793]
  L-glutamine + H2O = L-glutamate + NH4(+) [RHEA:15889]
Step 6 of 9: imidazoleglycerol-phosphate dehydratase (EC 4.2.1.19); histidinol-phosphatase (EC 3.1.3.15). Genes: hisB (Halhy_3420, F4KVG3)
  D-erythro-1-(imidazol-4-yl)glycerol 3-phosphate = 3-(imidazol-4-yl)-2-oxopropyl phosphate + H2O [RHEA:11040]
  L-histidinol phosphate + H2O = L-histidinol + phosphate [RHEA:14465]
Step 7 of 9: histidinol-phosphate transaminase (EC 2.6.1.9). Genes: hisC (Halhy_3419, F4KVG2)
  L-histidinol phosphate + 2-oxoglutarate = 3-(imidazol-4-yl)-2-oxopropyl phosphate + L-glutamate [RHEA:23744]
Step 9 of 9: histidinol dehydrogenase (EC 1.1.1.23). Genes: hisD (Halhy_3418, F4KVG1)
  L-histidinol + 2 NAD(+) + H2O = L-histidine + 2 NADH + 3 H(+) [RHEA:20641]
